Organism: Zobellia amurskyensis. Proteins placed by automatic annotation (unreviewed entries).

Sub-pathway: pyridoxal 5'-phosphate from pyridoxine 5'-phosphate
Step 1 of 1: pyridoxal 5'-phosphate synthase (EC 1.4.3.5). Genes: pdxH (D9O36_14480, A0A7X3D2W1)
  pyridoxine 5'-phosphate + O2 = pyridoxal 5'-phosphate + H2O2 [RHEA:15149]
  pyridoxamine 5'-phosphate + O2 + H2O = pyridoxal 5'-phosphate + H2O2 + NH4(+) [RHEA:15817]

Pathway: pyridoxal 5'-phosphate salvage (cofactor metabolism) in Zobellia amurskyensis.
